# Rcbtb2
Organism: Rattus norvegicus (translated from human by orthology)
Evidence: text mining, prediction, high-throughput screens or automatic expansion of pathway diagrams; not curated as such by hand
Identifier: Q6P798
Protein name: RCC1 and BTB domain-containing protein 2

Text-mined or predicted regulation:
- E2f4 regulates transcription of Rcbtb2 [HTRIdb, PAZAR, DoRothEA confidence D; PMID 17531812]
- Runx1 regulates transcription of Rcbtb2 [PAZAR, DoRothEA confidence D; PMID 20019798]
- Transcription factors without a cited paper, each regulates transcription of Rcbtb2: A0A8I5ZMQ8, Egr1, Esr1, Ets1, Fos, Foxa1, Gata2, Hnf4a, Mitf, Tal1, Tfap2c [PAZAR, DoRothEA confidence D]; A0A8I5ZY95, Kmt2a, Lyl1 [ReMap, DoRothEA confidence D]; Spi1 [JASPAR, PAZAR, DoRothEA confidence C]